Organism: Quercus lobata
Source: MapMan bin assignment (PLAZA 5.0)

Genes assigned to this bin (2):
- LOC115957329 (cold-responsive protein kinase 1-like)
- LOC115984526 (Protein kinase superfamily protein)

MapMan bin: External stimuli response > temperature > cold response > cold-responsive protein kinase (CRPK)
Identifier: 26.4.3.3
Parent bin: External stimuli response > temperature > cold response
